CMP-3-deoxy-D-manno-octulosonate biosynthesis in Sphingobacterium haloxyli

Class: Nucleotide-sugar biosynthesis. Proteins placed by automatic annotation (unreviewed entries).

Sub-pathway: CMP-3-deoxy-D-manno-octulosonate from 3-deoxy-D-manno-octulosonate and CTP
Step 1 of 1: 3-deoxy-manno-octulosonate cytidylyltransferase (EC 2.7.7.38). Genes: kdsB (C5745_06435, A0A2S9J5U1)
  3-deoxy-alpha-D-manno-oct-2-ulosonate + CTP = CMP-3-deoxy-beta-D-manno-octulosonate + diphosphate [RHEA:23448]
